ECM-receptor interaction - Manduca sexta (tobacco hornworm)
KEGG pathway msex04512
Organism: Manduca sexta (tobacco hornworm) (Eukaryotes > Animals > Insects > Lepidoptera)
Genes are placed on KEGG's reference pathway by orthology. The organism may not use every step.
Class: Environmental Information Processing > Signaling molecules and interaction

The extracellular matrix (ECM) consists of a complex mixture of structural and functional macromolecules and serves an important role in tissue and organ morphogenesis and in the maintenance of cell and tissue structure and function. Specific interactions between cells and the ECM are mediated by transmembrane molecules, mainly integrins and perhaps also proteoglycans, CD36, or other cell-surface-associated components. These interactions lead to a direct or indirect control of cellular activities such as adhesion, migration, differentiation, proliferation, and apoptosis. In addition, integrins function as mechanoreceptors and provide a force-transmitting physical link between the ECM and the cytoskeleton. Integrins are a family of glycosylated, heterodimeric transmembrane adhesion receptors that consist of noncovalently bound alpha- and beta-subunits.

Interactions and regulation (reference wiring, genes placed by orthology):
- Col4a1/vkg/115440160 [COL2A] activates mys/119188317 [ITGB1].
- LanB2 group (LanB2, LanB1, wb, LanA) activates mys/119188317 [ITGB1].
- Col4a1/vkg/115440160 [COL2A] activates mys/119188317 [ITGB1].
- LanB2 group activates mys/119188317 [ITGB1].
- LanB2 group activates mys/119188317 [ITGB1].
- Tsp activates mys/119188317 [ITGB1].
- Col4a1/vkg/115440160 [COL2A] activates mys/119188317 [ITGB1].
- Col4a1/vkg/115440160 [COL2A] activates mys/119188317 [ITGB1].
- LanB2 group activates mys/119188317 [ITGB1].
- Tsp activates 115443096 [ITGAV].
- LanB2 group activates 115447911 [SV2] group (115447911 [SV2], 115450892 [SV2], 115442260 [SV2], 115441605 [SV2], 115446879 [SV2]).
- Col4a1/vkg/115440160 [COL2A] activates mys/119188317 [ITGB1].
- Col4a1/vkg/115440160 [COL2A] activates mys/119188317 [ITGB1].
- LanB2 group activates mys/119188317 [ITGB1].
- Col4a1/vkg/115440160 [COL2A] activates 115443096 [ITGAV].
- LanB2 group activates 115443096 [ITGAV].
- LanB2 group activates Dg.
- 115452692 [AGRN] activates Dg.
- LanB2 group activates the complex of mew + mys/119188317 [ITGB1].

Genes:
- 115440160: collagen alpha-1(I) chain [K19719]
- Col4a1 (115446005): collagen alpha-1(IV) chain [K06237]
- vkg (115446006): collagen alpha-1(IV) chain [K06237]
- wb (115445344): LOW QUALITY PROTEIN: laminin subunit alpha-1 [K05637]
- LanA (115439940): LOW QUALITY PROTEIN: laminin subunit alpha-like [K06240]
- LanB1 (115445817): laminin subunit beta-1 [K05636]
- LanB2 (115439918): laminin subunit gamma-1 [K05635]
- Tsp (115447346): cartilage oligomeric matrix protein [K04659]
- 115452692: agrin isoform X1 [K06254]
- mew (115447651): integrin alpha-PS1 isoform X1 [K06583]
- 115443096: integrin alpha-PS2 [K06487]
- mys (115443167): integrin beta-PS [K05719]
- 119188317: LOW QUALITY PROTEIN: integrin beta-PS-like [K05719]
- 115447911: synaptic vesicle glycoprotein 2C isoform X1 [K06258]
- 115450892: synaptic vesicle glycoprotein 2B [K06258]
- 115442260: synaptic vesicle glycoprotein 2B [K06258]
- 115441605: synaptic vesicle glycoprotein 2A [K06258]
- 115446879: synaptic vesicle glycoprotein 2C isoform X1 [K06258]
- Dg (115443236): dystroglycan isoform X1 [K06265]
